Gibberellin biosynthesis II (early C-3 hydroxylation)

Organism: Beta vulgaris
Source: Plant Reactome R-BVU-1119377; GO: gibberellin biosynthetic process (GO:0009686)

Inferred computationally, by protein orthology, from the curated rice pathway; names of forms and residue numbers follow that pathway's proteins.

Part of: Hormone signaling, transport, and metabolism

Steps in order:

Reaction 1: GA14+O2+alpha-ketoglutarate->GA37+CO2+succinate
Reaction: GA14 + O2 + 2OG → GA37 + CO2 + SUCCA
Compartment: cytosol
Where:
  GA14 = gibberellin A14
  2OG = 2-oxoglutarate(2-)
  GA37 = gibberellin A37
  SUCCA = succinate(2-)
Leads to: step 2

Reaction 2: GA37+alpha-ketoglutarate+O2->GA36+succinate+CO2+H2O
Reaction: GA37 + 2OG + O2 → GA36 + SUCCA + CO2 + H2O
Compartment: cytosol
Where:
  GA36 = gibberellin A36
Leads to: step 3

Reaction 3: GA36+O2+alpha-ketoglutarate->GA4+succinate+CO2
Reaction: GA36 + O2 + 2OG → GA4 + SUCCA + CO2
Compartment: cytosol
Where:
  GA4 = gibberellin A4